Carbohydrate metabolism > fermentation > lactic acid fermentation > L-lactate dehydrogenase
Cardamine hirsuta, MapMan bin assignment (PLAZA 5.0)

Identifier: 3.11.2.1
Parent bin: Carbohydrate metabolism > fermentation > lactic acid fermentation

Genes assigned to this bin (1):
- CARHR223890
